Pathway: Nitrotoluene degradation - Stieleria neptunia
KEGG pathway snep00633
Organism: Stieleria neptunia (Prokaryotes > Bacteria > Planctomycetota > Stieleria)
The steps and any description are KEGG's general ones. This genome's genes are matched to them by orthology.
Class: Metabolism > Xenobiotics biodegradation and metabolism

Reactions:
  Trinitrotoluene => 4-Hydroxylamino-2,6-dinitrotoluene. Trinitrotoluene + 2 NADPH + 2 H+ <=> 4-Hydroxylamino-2,6-dinitrotoluene + 2 NADP+ + H2O (R08014, EC 1.-.-.-). Catalysed by N-ethylmaleimide reductase: nemA (Enr13x_42700).
  Trinitrotoluene => 4-Hydroxylamino-2,6-dinitrotoluene. Trinitrotoluene + 2 NADH + 2 H+ <=> 4-Hydroxylamino-2,6-dinitrotoluene + 2 NAD+ + H2O (R08017, EC 1.-.-.-). Catalysed by N-ethylmaleimide reductase: nemA.
  Trinitrotoluene => 2-Hydroxylamino-4,6-dinitrotoluene. Trinitrotoluene + 2 NADH + 2 H+ <=> 2-Hydroxylamino-4,6-dinitrotoluene + 2 NAD+ + H2O (R08042, EC 1.-.-.-). Catalysed by N-ethylmaleimide reductase: nemA.
